A KEGG organism pathway
Organism: Candidatus Phytoplasma luffae (Prokaryotes > Bacteria > Mycoplasmatota > Phytoplasma)
Projected from a reference pathway through KEGG orthologs, so not all of it need apply to this organism.

Reactions:
L-Tyrosine => L-Tyrosyl-tRNA(Tyr). ATP + L-Tyrosine + tRNA(Tyr) <=> AMP + Diphosphate + L-Tyrosyl-tRNA(Tyr) (R02918, EC 6.1.1.1). Catalysed by tyrosyl-tRNA synthetase: tyrS (LFWB_6010).
L-Alanine => L-Alanyl-tRNA. ATP + L-Alanine + tRNA(Ala) <=> AMP + Diphosphate + L-Alanyl-tRNA (R03038, EC 6.1.1.7). Catalysed by alanyl-tRNA synthetase: alaS (LFWB_0970).
L-Arginine => L-Arginyl-tRNA(Arg). ATP + L-Arginine + tRNA(Arg) <=> AMP + Diphosphate + L-Arginyl-tRNA(Arg) (R03646, EC 6.1.1.19). Catalysed by arginyl-tRNA synthetase: argS (LFWB_1990).
L-Asparagine => L-Asparaginyl-tRNA(Asn). ATP + L-Asparagine + tRNA(Asn) <=> AMP + Diphosphate + L-Asparaginyl-tRNA(Asn) (R03648, EC 6.1.1.22). Catalysed by asparaginyl-tRNA synthetase: asnC (LFWB_7300).
L-Cysteine => L-Cysteinyl-tRNA(Cys). ATP + L-Cysteine + tRNA(Cys) <=> AMP + Diphosphate + L-Cysteinyl-tRNA(Cys) (R03650, EC 6.1.1.16). Catalysed by cysteinyl-tRNA synthetase: cysS (LFWB_2870).
L-Glutamine => Glutaminyl-tRNA. ATP + L-Glutamine + tRNA(Gln) <=> AMP + Diphosphate + Glutaminyl-tRNA (R03652, EC 6.1.1.18). Catalysed by glutaminyl-tRNA synthetase: glnS (LFWB_1330).
Glycine => Glycyl-tRNA(Gly). ATP + Glycine + tRNA(Gly) <=> AMP + Diphosphate + Glycyl-tRNA(Gly) (R03654, EC 6.1.1.14). Catalysed by glycyl-tRNA synthetase: glyS (LFWB_1020).
L-Histidine => L-Histidyl-tRNA(His). ATP + L-Histidine + tRNA(His) <=> AMP + Diphosphate + L-Histidyl-tRNA(His) (R03655, EC 6.1.1.21). Catalysed by histidyl-tRNA synthetase: hisS (LFWB_4800).
L-Isoleucine => L-Isoleucyl-tRNA(Ile). ATP + L-Isoleucine + tRNA(Ile) <=> AMP + Diphosphate + L-Isoleucyl-tRNA(Ile) (R03656, EC 6.1.1.5). Catalysed by isoleucyl-tRNA synthetase: ileS (LFWB_3200), ileS (LFWB_4450).
L-Leucine => L-Leucyl-tRNA. ATP + L-Leucine + tRNA(Leu) <=> AMP + Diphosphate + L-Leucyl-tRNA (R03657, EC 6.1.1.4). Catalysed by leucyl-tRNA synthetase: leuS (LFWB_2020).
L-Lysine => L-Lysyl-tRNA. ATP + L-Lysine + tRNA(Lys) <=> AMP + Diphosphate + L-Lysyl-tRNA (R03658, EC 6.1.1.6). Catalysed by lysyl-tRNA synthetase, class II: lysU (LFWB_5220).
L-Methionine => L-Methionyl-tRNA. ATP + L-Methionine + tRNA(Met) <=> AMP + Diphosphate + L-Methionyl-tRNA (R03659, EC 6.1.1.10). Catalysed by methionyl-tRNA synthetase: metG (LFWB_2420).
L-Phenylalanine => L-Phenylalanyl-tRNA(Phe). ATP + L-Phenylalanine + tRNA(Phe) <=> AMP + Diphosphate + L-Phenylalanyl-tRNA(Phe) (R03660, EC 6.1.1.20). Catalysed by phenylalanyl-tRNA synthetase alpha chain: pheS (LFWB_7010); phenylalanyl-tRNA synthetase beta chain: pheT (LFWB_7020).
L-Proline => L-Prolyl-tRNA(Pro). ATP + L-Proline + tRNA(Pro) <=> AMP + Diphosphate + L-Prolyl-tRNA(Pro) (R03661, EC 6.1.1.15). Catalysed by prolyl-tRNA synthetase: proS (LFWB_2620).
L-Serine => L-Seryl-tRNA(Ser). ATP + L-Serine + tRNA(Ser) <=> AMP + Diphosphate + L-Seryl-tRNA(Ser) (R03662, EC 6.1.1.11). Catalysed by seryl-tRNA synthetase: serS (LFWB_1960).
L-Threonine => L-Threonyl-tRNA(Thr). ATP + L-Threonine + tRNA(Thr) <=> AMP + Diphosphate + L-Threonyl-tRNA(Thr) (R03663, EC 6.1.1.3). Catalysed by threonyl-tRNA synthetase: thrS (LFWB_7370).
L-Tryptophan => L-Tryptophanyl-tRNA(Trp). ATP + L-Tryptophan + tRNA(Trp) <=> AMP + Diphosphate + L-Tryptophanyl-tRNA(Trp) (R03664, EC 6.1.1.2). Catalysed by tryptophanyl-tRNA synthetase: trpS (LFWB_0040).
L-Valine => L-Valyl-tRNA(Val). ATP + L-Valine + tRNA(Val) <=> AMP + Diphosphate + L-Valyl-tRNA(Val) (R03665, EC 6.1.1.9). Catalysed by valyl-tRNA synthetase: valS (LFWB_5150).
L-Aspartate => L-Aspartyl-tRNA(Asp). tRNA(Asp) + L-Aspartate + ATP <=> L-Aspartyl-tRNA(Asp) + Diphosphate + AMP (R05577, EC 6.1.1.12). Catalysed by aspartyl-tRNA synthetase: aspS (LFWB_4810).
L-Glutamate => L-Glutamyl-tRNA(Glu). tRNA(Glu) + L-Glutamate + ATP <=> L-Glutamyl-tRNA(Glu) + Diphosphate + AMP (R05578, EC 6.1.1.17). Catalysed by glutamyl-tRNA synthetase: gltX (LFWB_2880).
L-Serine => L-Seryl-tRNA(Sec). ATP + L-Serine + tRNA(Sec) <=> AMP + Diphosphate + L-Seryl-tRNA(Sec) (R08218, EC 6.1.1.11). Catalysed by seryl-tRNA synthetase: serS.

Other genes on the map:
LFWB_t280: tRNA Asn [K14220]
LFWB_t230: tRNA Asp [K14221]
LFWB_t020: tRNA Cys [K14222]
LFWB_t040: tRNA Gln [K14223]
LFWB_t130: tRNA Glu [K14224]
LFWB_t030: tRNA His [K14226]
LFWB_t260: tRNA Ile [K14227]
LFWB_t240: tRNA Phe [K14231]
LFWB_t110: tRNA Pro [K14232]
LFWB_t250: tRNA Tyr [K14236]

This pathway is Aminoacyl-tRNA biosynthesis - Candidatus Phytoplasma luffae.
KEGG pathway pluf00970
Class: Genetic Information Processing > Translation
